# Ubiquinone and other terpenoid-quinone biosynthesis - Oreochromis niloticus (Nile tilapia)
KEGG pathway onl00130
Organism: Oreochromis niloticus (Nile tilapia) (Eukaryotes > Animals > Fishes > other Teleostei)
Projected from a reference pathway through KEGG orthologs, so not all of it need apply to this organism.
Class: Metabolism > Metabolism of cofactors and vitamins

Ubiquinone biosynthesis, eukaryotes, 4-hydroxybenzoate + polyprenyl-PP => ubiquinone (module M00128, complete in this genome)
1. 4-Hydroxybenzoate + all-trans-Polyprenyl diphosphate => 4-Hydroxy-3-polyprenylbenzoate. all-trans-Polyprenyl diphosphate + 4-Hydroxybenzoate <=> 4-Hydroxy-3-polyprenylbenzoate + Diphosphate (R05000, EC 2.5.1.39). Catalysed by 4-hydroxybenzoate polyprenyltransferase: coq2 (100706986).
2. 4-Hydroxy-3-polyprenylbenzoate => 3,4-Dihydroxy-5-polyprenylbenzoate. 4-Hydroxy-3-polyprenylbenzoate + 2 Reduced [2Fe-2S] ferredoxin + Oxygen + 2 H+ <=> 3,4-Dihydroxy-5-polyprenylbenzoate + 2 Oxidized [2Fe-2S] ferredoxin + H2O (R08770, EC 1.14.15.45). Catalysed by 4-hydroxy-3-polyprenylbenzoate 5-hydroxylase / 2-methoxy-6-polyprenylphenol 4-hydroxylase: coq6 (100708551).
3. 3,4-Dihydroxy-5-polyprenylbenzoate => 3-Methoxy-4-hydroxy-5-polyprenylbenzoate. 3,4-Dihydroxy-5-polyprenylbenzoate + S-Adenosyl-L-methionine <=> 3-Methoxy-4-hydroxy-5-polyprenylbenzoate + S-Adenosyl-L-homocysteine (R08771, EC 2.1.1.114). Catalysed by polyprenyldihydroxybenzoate methyltransferase / 3-demethylubiquinol 3-O-methyltransferase: coq3 (100694801).
4. 3-Methoxy-4-hydroxy-5-polyprenylbenzoate => 2-Polyprenyl-6-methoxyphenol. 3-Methoxy-4-hydroxy-5-polyprenylbenzoate <=> 2-Polyprenyl-6-methoxyphenol + CO2 (R08772, EC 4.1.1.130). Catalysed by 4-hydroxy-3-methoxy-5-polyprenylbenzoate decarboxylase: coq4 (100710312).
5. 2-Polyprenyl-6-methoxyphenol => 2-Methoxy-6-all-trans-polyprenyl-1,4-benzoquinol. 2-Polyprenyl-6-methoxyphenol + 2 Reduced [2Fe-2S] ferredoxin + Oxygen + 2 H+ <=> 2-Methoxy-6-all-trans-polyprenyl-1,4-benzoquinol + 2 Oxidized [2Fe-2S] ferredoxin + H2O (R13426, EC 1.14.15.46). Catalysed by 4-hydroxy-3-polyprenylbenzoate 5-hydroxylase / 2-methoxy-6-polyprenylphenol 4-hydroxylase: coq6.
6. 2-Methoxy-6-all-trans-polyprenyl-1,4-benzoquinol => 5-Methoxy-2-methyl-3-(all-trans-polyprenyl)benzene-1,4-diol. S-Adenosyl-L-methionine + 2-Methoxy-6-all-trans-polyprenyl-1,4-benzoquinol <=> S-Adenosyl-L-homocysteine + 5-Methoxy-2-methyl-3-(all-trans-polyprenyl)benzene-1,4-diol (R09737, EC 2.1.1.201). Catalysed by 2-methoxy-6-polyprenyl-1,4-benzoquinol methylase: coq5 (100705355).
7. 5-Methoxy-2-methyl-3-(all-trans-polyprenyl)benzene-1,4-diol <=> 2-Polyprenyl-3-methyl-6-methoxy-1,4-benzoquinone. Reaction R13456. No gene is listed for this step.
8. 2-Polyprenyl-3-methyl-6-methoxy-1,4-benzoquinone => 2-Polyprenyl-3-methyl-5-hydroxy-6-methoxy-1,4-benzoquinone. 2-Polyprenyl-3-methyl-6-methoxy-1,4-benzoquinone + NADH + Oxygen <=> 2-Polyprenyl-3-methyl-5-hydroxy-6-methoxy-1,4-benzoquinone + NAD+ + H2O (R13408, EC 1.14.13.253). Catalysed by 3-demethoxyubiquinone 3-hydroxylase (NADH): coq7 (100699055).
9. 2-Polyprenyl-3-methyl-5-hydroxy-6-methoxy-1,4-benzoquinone <=> Ubiquinone. 2-Polyprenyl-3-methyl-5-hydroxy-6-methoxy-1,4-benzoquinone + S-Adenosyl-L-methionine <=> Ubiquinone + S-Adenosyl-L-homocysteine (R08781, EC 2.1.1.64). Catalysed by polyprenyldihydroxybenzoate methyltransferase / 3-demethylubiquinol 3-O-methyltransferase: coq3.

Further reactions
  5-Methoxy-2-methyl-3-(all-trans-polyprenyl)benzene-1,4-diol => 3-Demethylubiquinol. 5-Methoxy-2-methyl-3-(all-trans-polyprenyl)benzene-1,4-diol + Reduced acceptor + Oxygen <=> 3-Demethylubiquinol + Acceptor + H2O (R12067, EC 1.14.99.60). Catalysed by 3-demethoxyubiquinol 3-hydroxylase: coq7.
  Phylloquinol => Vitamin K1 epoxide. Gla protein + Vitamin K1 epoxide + H2O <=> Gla protein precursor + Phylloquinol + CO2 + Oxygen (R05144, EC 4.1.1.90). Catalysed by vitamin K-dependent gamma-carboxylase: ggcx (100703429).
  Vitamin K1 epoxide => Phylloquinone. Phylloquinone + Oxidized dithiothreitol + H2O <=> Vitamin K1 epoxide + Dithiothreitol (R03511, EC 1.17.4.4). Catalysed by vitamin-K-epoxide reductase (warfarin-sensitive): vkorc1l1 (100705457), vkorc1 (100706346).
  Phylloquinone => Phylloquinol. Phylloquinone + NADH + H+ <=> Phylloquinol + NAD+ (R03816, EC 1.6.5.2). Catalysed by NAD(P)H dehydrogenase (quinone): 100690079, 100695992, 109194392, 109203216, 109203217, 109203218, 109203219, 109203222, 109203223.
  Links 2-Polyprenyl-3-methyl-6-methoxy-1,4-benzoquinone and 2-Polyprenyl-3-methyl-5-hydroxy-6-methoxy-1,4-benzoquinone. 2-Polyprenyl-3-methyl-6-methoxy-1,4-benzoquinone + Reduced acceptor + Oxygen <=> 2-Polyprenyl-3-methyl-5-hydroxy-6-methoxy-1,4-benzoquinone + Acceptor + H2O (R08775, EC 1.14.13.-). Catalysed by 3-demethoxyubiquinol 3-hydroxylase: coq7.
  Menaquinol => 2,3-Epoxymenaquinone. 2,3-Epoxymenaquinone + Gla protein + H2O <=> Menaquinol + Gla protein precursor + CO2 + Oxygen (R09991, EC 4.1.1.90). Catalysed by vitamin K-dependent gamma-carboxylase: ggcx.
  2,3-Epoxymenaquinone => Menaquinone. 2,3-Epoxymenaquinone + Dithiothreitol <=> Menaquinone + Oxidized dithiothreitol + H2O (R09992, EC 1.17.4.4). Catalysed by vitamin-K-epoxide reductase (warfarin-sensitive): vkorc1l1, vkorc1.
  Menaquinone => Menaquinol. Menaquinone + H+ + NADH <=> Menaquinol + NAD+ (R02964, EC 1.6.5.2). Catalysed by NAD(P)H dehydrogenase (quinone): 100690079, 100695992, 109194392, 109203216, 109203217, 109203218, 109203219, 109203222, 109203223.
  L-Tyrosine => 3-(4-Hydroxyphenyl)pyruvate. L-Tyrosine + 2-Oxoglutarate <=> 3-(4-Hydroxyphenyl)pyruvate + L-Glutamate (R00734, EC 2.6.1.5). Catalysed by tyrosine aminotransferase: tat (100703949).
  3-(4-Hydroxyphenyl)pyruvate => Homogentisate. 3-(4-Hydroxyphenyl)pyruvate + Oxygen <=> Homogentisate + CO2 (R02521, EC 1.13.11.27). Catalysed by 4-hydroxyphenylpyruvate dioxygenase: hpdb (100693609), hpda (100698438).
  2-Hexaprenyl-3-methyl-5-hydroxy-6-methoxy-1,4-benzoquinone => Ubiquinone. 2-Hexaprenyl-3-methyl-5-hydroxy-6-methoxy-1,4-benzoquinone + S-Adenosyl-L-methionine <=> Ubiquinone-6 + S-Adenosyl-L-homocysteine (R02175, EC 2.1.1.64). Catalysed by polyprenyldihydroxybenzoate methyltransferase / 3-demethylubiquinol 3-O-methyltransferase: coq3.
  S-Adenosyl-L-methionine + 3-Demethylubiquinone-9 <=> S-Adenosyl-L-homocysteine + Ubiquinone-9 (R07235, EC 2.1.1.64). Catalysed by polyprenyldihydroxybenzoate methyltransferase / 3-demethylubiquinol 3-O-methyltransferase: coq3.
  2-Polyprenyl-6-methoxyphenol + Oxygen <=> 2-Polyprenyl-6-methoxy-1,4-benzoquinone + H2O (R08773, EC 1.14.13.-). Catalysed by 4-hydroxy-3-polyprenylbenzoate 5-hydroxylase / 2-methoxy-6-polyprenylphenol 4-hydroxylase: coq6.
  2-Polyprenyl-6-methoxy-1,4-benzoquinone + S-Adenosyl-L-methionine <=> 2-Polyprenyl-3-methyl-6-methoxy-1,4-benzoquinone + S-Adenosyl-L-homocysteine (R08774). Catalysed by 2-methoxy-6-polyprenyl-1,4-benzoquinol methylase: coq5.

Modules complete in this genome
  Ubiquinone biosynthesis, eukaryotes, 4-hydroxybenzoate + polyprenyl-PP => ubiquinone (M00128)
